Pathway: Bacterial chemotaxis - Vibrio cyclitrophicus
KEGG pathway vcc02030
Organism: Vibrio cyclitrophicus (Prokaryotes > Bacteria > other Gammaproteobacteria > Vibrio)
Genes are placed on KEGG's reference pathway by orthology. The organism may not use every step.
Class: Cellular Processes > Cell motility

Chemotaxis is the process by which cells sense chemical gradients in their environment and then move towards more favorable conditions. In chemotaxis, events at the receptors control autophosphorylation of the CheA histidine kinase, and the phosphohistidine is the substrate for the response regulator CheY, which catalyzes the transfer of the phosphoryl group to a conserved aspartate. The resulting CheY-P can interact with the switch mechanism in the motor. This interaction causes a change in behavior, such as in direction or speed of rotation of flagella.

Interactions and regulation (reference wiring, genes placed by orthology)
FAZ90_10790 [cheA] activates cheY/FAZ90_06660 [cheY], FAZ90_10785 [cheB] and FAZ90_05210 [cheV]/FAZ90_11015 [cheV]/FAZ90_19805 [cheV] by phosphorylation.
FAZ90_10785 [cheB] activates and inhibits FAZ90_02075 [mcp] group (FAZ90_02075 [mcp], FAZ90_04700 [mcp], FAZ90_05320 [mcp], FAZ90_06165 [mcp], FAZ90_06510 [mcp], FAZ90_06575 [mcp], FAZ90_07045 [mcp], FAZ90_07520 [mcp], FAZ90_07580 [mcp], FAZ90_08230 [mcp], FAZ90_08595 [mcp], FAZ90_08965 [mcp], FAZ90_09445 [mcp], FAZ90_09925 [mcp], FAZ90_12060 [mcp], FAZ90_12840 [mcp], FAZ90_13700 [mcp], FAZ90_13755 [mcp], FAZ90_13800 [mcp], FAZ90_16895 [mcp], FAZ90_16910 [mcp], FAZ90_16965 [mcp], FAZ90_17515 [mcp], FAZ90_19285 [mcp], FAZ90_19345 [mcp], FAZ90_19820 [mcp], FAZ90_20370 [mcp], FAZ90_21270 [mcp], FAZ90_21630 [mcp], FAZ90_22380 [mcp], FAZ90_22600 [mcp], FAZ90_22690 [mcp]) and FAZ90_20495 [aer] by demethylation.
FAZ90_20495 [aer] activates the complex of FAZ90_10770 [cheW]/FAZ90_10775 [cheW] + FAZ90_10790 [cheA].
FAZ90_02075 [mcp] group activates the complex of FAZ90_10770 [cheW]/FAZ90_10775 [cheW] + FAZ90_10790 [cheA].
cheY/FAZ90_06660 [cheY] acts indirectly on the complex of fliN + fliM + fliG.
The complex of fliN + fliM + fliG acts indirectly on the complex of pomA + motB.
FAZ90_11010 [cheR] activates and inhibits FAZ90_02075 [mcp] group and FAZ90_20495 [aer] by methylation.
FAZ90_10795 [cheZ] inhibits cheY/FAZ90_06660 [cheY] by dephosphorylation.
FAZ90_13465 [cheX] inhibits cheY/FAZ90_06660 [cheY] by dephosphorylation.
fliN inhibits cheY/FAZ90_06660 [cheY] by dephosphorylation.
Maltose activates malE.
D-Ribose activates rbsB.

Genes
FAZ90_02075: methyl-accepting chemotaxis protein [K03406]
pomA (FAZ90_03605): flagellar motor protein PomA [K02556]
motB (FAZ90_03610): flagellar motor protein MotB [K02557]
FAZ90_04700: methyl-accepting chemotaxis protein [K03406]
FAZ90_05210: chemotaxis protein CheV [K03415]
FAZ90_05320: methyl-accepting chemotaxis protein [K03406]
FAZ90_06165: methyl-accepting chemotaxis protein [K03406]
FAZ90_06510: methyl-accepting chemotaxis protein [K03406]
FAZ90_06575: methyl-accepting chemotaxis protein [K03406]
FAZ90_06660: response regulator [K03413]
FAZ90_07045: methyl-accepting chemotaxis protein [K03406]
FAZ90_07520: methyl-accepting chemotaxis protein [K03406]
FAZ90_07580: methyl-accepting chemotaxis protein [K03406]
FAZ90_08230: methyl-accepting chemotaxis protein [K03406]
FAZ90_08595: methyl-accepting chemotaxis protein [K03406]
FAZ90_08965: HAMP domain-containing protein [K03406]
FAZ90_09445: methyl-accepting chemotaxis protein [K03406]
FAZ90_09925: methyl-accepting chemotaxis protein [K03406]
FAZ90_10770: chemotaxis protein CheW [K03408]
FAZ90_10775: chemotaxis protein CheW [K03408]
FAZ90_10785: chemotaxis response regulator protein-glutamate methylesterase [K03412; EC 3.1.1.61, 3.5.1.44]
FAZ90_10790: chemotaxis protein CheA [K03407; EC 2.7.13.3]
FAZ90_10795: protein phosphatase CheZ [K03414]
cheY (FAZ90_10800): chemotaxis protein CheY [K03413]
fliN (FAZ90_10850): flagellar motor switch protein FliN [K02417]
fliM (FAZ90_10855): flagellar motor switch protein FliM [K02416]
fliG (FAZ90_10885): flagellar motor switch protein FliG [K02410]
FAZ90_11010: methyltransferase domain-containing protein [K00575; EC 2.1.1.80]
FAZ90_11015: chemotaxis protein CheV [K03415]
FAZ90_12060: methyl-accepting chemotaxis protein [K03406]
FAZ90_12840: methyl-accepting chemotaxis protein [K03406]
FAZ90_13465: chemotaxis protein CheX [K03409]
FAZ90_13700: methyl-accepting chemotaxis protein [K03406]
FAZ90_13755: methyl-accepting chemotaxis protein [K03406]
FAZ90_13800: PAS domain S-box protein [K03406]
rbsB (FAZ90_15435): ribose ABC transporter substrate-binding protein RbsB [K10439]
FAZ90_16895: HAMP domain-containing protein [K03406]
FAZ90_16910: methyl-accepting chemotaxis protein [K03406]
FAZ90_16965: methyl-accepting chemotaxis protein [K03406]
FAZ90_17515: methyl-accepting chemotaxis protein [K03406]
FAZ90_19285: methyl-accepting chemotaxis protein [K03406]
FAZ90_19345: methyl-accepting chemotaxis protein [K03406]
malE (FAZ90_19360): maltose/maltodextrin ABC transporter substrate-binding protein MalE [K10108]
FAZ90_19805: chemotaxis protein CheV [K03415]
FAZ90_19820: methyl-accepting chemotaxis protein [K03406]
FAZ90_20370: methyl-accepting chemotaxis protein [K03406]
FAZ90_20495: methyl-accepting chemotaxis protein [K03776]
FAZ90_21270: methyl-accepting chemotaxis protein [K03406]
FAZ90_21630: methyl-accepting chemotaxis protein [K03406]
FAZ90_22380: methyl-accepting chemotaxis protein [K03406]
FAZ90_22600: methyl-accepting chemotaxis protein [K03406]
FAZ90_22690: methyl-accepting chemotaxis protein [K03406]

Compounds on the reference map, across all species
L-Aspartate; Dipeptide; D-Ribose; D-Galactose; Maltose; Serine

Related pathways
Flagellar assembly
